# Cell cycle organisation > organellar DNA replication > DNA gyrase complex

Organism: Oryza alta
Source: MapMan bin assignment (PLAZA 5.0)

Cell cycle organisation > organellar DNA replication > DNA gyrase complex > subunit A (2):
- GWHGAZTO027291
- GWHGAZTO077174

Cell cycle organisation > organellar DNA replication > DNA gyrase complex > subunit B (2):
GWHGAZTO040188, GWHGAZTO054361

Identifier: 13.5.3
Parent bin: Cell cycle organisation > organellar DNA replication
Child terms with annotated genes: Cell cycle organisation > organellar DNA replication > DNA gyrase complex > subunit A (2); Cell cycle organisation > organellar DNA replication > DNA gyrase complex > subunit B (2)
